Organism: Streptomyces turgidiscabies Car8. Proteins placed by automatic annotation (unreviewed entries).

Sub-pathway: NH(3) and pyruvate from L-alanine
Step 1 of 1: alanine dehydrogenase (EC 1.4.1.1). Genes: ald (STRTUCAR8_02600, L7F6G7)
  L-alanine + NAD(+) + H2O = pyruvate + NH4(+) + NADH + H(+) [RHEA:18405]

Pathway: L-alanine degradation via dehydrogenase pathway (amino-acid degradation) in Streptomyces turgidiscabies Car8.
